Carnitine biosynthesis in Phyllobacterium myrsinacearum

Class: Amine and polyamine biosynthesis. Proteins placed by automatic annotation (unreviewed entries).

Other members. Genes: FHW16_000918 (A0A839EIB7)
